Aromatic amino acid biosynthesis in Listeria innocua Clip11262

Genome GCF_000195795.1 (Bacilli); 18 of 23 orthologous groups present.

- AroGA, 3-deoxy-D-arabino-heptulosonate 7-phosphate (DAHP) synthase (COG2876; EC 2.5.1.54): LIN_RS08350 (WP_003767131.1, 361 aa)
- AroB, 3-dehydroquinate synthetase (COG0337; EC 4.2.3.4): LIN_RS10500 (WP_010991722.1, 365 aa)
- AroD, 3-dehydroquinate dehydratase (COG0710; EC 4.2.1.10): LIN_RS02565 (WP_010990446.1, 252 aa)
- AroE, Shikimate 5-dehydrogenase (COG0169; EC 1.1.1.25): LIN_RS02560 (WP_003770572.1, 291 aa), LIN_RS07770 (WP_010991578.1, 273 aa), LIN_RS12025 (WP_010991132.1, 289 aa)
- AroK, Shikimate kinase (COG0703; EC 2.7.1.71): LIN_RS09585 (WP_112120426.1, 173 aa)
- AroA, 5-enolpyruvylshikimate-3-phosphate synthase (COG0128; EC 2.5.1.19): LIN_RS10480 (WP_010991719.1, 428 aa)
- AroC, Chorismate synthase (COG0082; EC 4.2.3.5): LIN_RS10505 (WP_003763121.1, 388 aa)
- PheA, Chorismate mutase (COG1605; EC 5.4.99.5): LIN_RS08350 (WP_003767131.1, 361 aa)
- AroH, Chorismate mutase AroH (COG4401; EC 5.4.99.5): LIN_RS10495 (WP_003763119.1, 124 aa)
- PheA2, Prephenate dehydratase (COG0077; EC 4.2.1.51): LIN_RS08000 (WP_003762407.1, 282 aa)
- TyrA, Prephenate dehydrogenase (COG0287; EC 1.3.1.12): LIN_RS10485 (WP_010991720.1, 367 aa)
- TrpE, Anthranilate/para-aminobenzoate synthases component I (COG0147): LIN_RS08515 (WP_010991639.1, 454 aa), LIN_RS14985 (WP_010991431.1, 568 aa)
- PabA, Anthranilate/para-aminobenzoate synthase component II (glutamine amidotransferase) (COG0512): LIN_RS08510 (WP_010991638.1, 201 aa), LIN_RS14980 (WP_010991430.1, 190 aa)
- TrpD, Anthranilate phosphoribosyltransferase glycosyltransferase domain (COG0547; EC 2.4.2.18): LIN_RS08505 (WP_010991637.1, 339 aa)
- TrpF, Phosphoribosylanthranilate isomerase (COG0135; EC 5.3.1.24): LIN_RS08495 (WP_010991635.1, 203 aa)
- TrpC, Indole-3-glycerol phosphate synthase (COG0134; EC 4.1.1.48): LIN_RS08500 (WP_010991636.1, 252 aa)
- TrpA, Tryptophan synthase alpha chain (COG0159; EC 4.2.1.20): LIN_RS08485 (WP_003772093.1, 257 aa)
- TrpB, Tryptophan synthase beta chain (COG0133; EC 4.2.1.20): LIN_RS08490 (WP_003772095.1, 400 aa)
Not found in this genome: AroG1 (COG0722), AroG2 (COG3200), AroQ (COG0757), AroK2 (COG1685), TrpB2 (COG1350)
